Organism: Leishmania donovani. Proteins placed by automatic annotation (unreviewed entries).

Sub-pathway: phosphatidylethanolamine from ethanolamine
Step 2 of 3: ethanolamine-phosphate cytidylyltransferase (EC 2.7.7.14). Genes: LdCL_320015000 (A0A3S7X5B3)
  phosphoethanolamine + CTP + H(+) = CDP-ethanolamine + diphosphate [RHEA:24592]

Not placed at a step:
Other members. Genes: LdCL_180018400 (A0A3Q8IA23), LdCL_350051700 (A0A3S7X9Y9)

Pathway: phosphatidylethanolamine biosynthesis (phospholipid metabolism) in Leishmania donovani.
